Phosphatidylglycerol biosynthesis in Parasulfuritortus cantonensis

Class: Phospholipid metabolism. Proteins placed by automatic annotation (unreviewed entries).

Sub-pathway: phosphatidylglycerol from CDP-diacylglycerol
Step 2 of 2: phosphatidylglycerophosphatase (EC 3.1.3.27). Genes: EZJ19_00610 (A0A4R1BSL7)
  a 1,2-diacyl-sn-glycero-3-phospho-(1'-sn-glycero-3'-phosphate) + H2O = a 1,2-diacyl-sn-glycero-3-phospho-(1'-sn-glycerol) + phosphate [RHEA:33751]
